AGORA2 Stenotrophomonas rhizophila PCA13: Heme synthesis
Organism: Stenotrophomonas rhizophila PCA13
8 reactions and 8 genes.

reaction | equation | compartment | EC | gene rule | PMID
Ferrochelatase, Cytosol | Fe2+ + Protoporphyrin => 2 H+ + Protoheme | cytosol | - | g.245260.CDS.482 | -
glutamate-1-semialdehyde aminotransferase | L-Glutamate 1-semialdehyde <=> 5-Amino-4-oxopentanoate | cytosol | 5.4.3.8 | g.245260.CDS.851 | -
Porphobilinogen Synthase | 2 5-Amino-4-oxopentanoate => 2 H2O + H+ + Porphobilinogen | cytosol | 4.2.1.24 | g.245260.CDS.90 | -
Hydroxymethylbilane Synthase | H2O + 4 Porphobilinogen => Hydroxymethylbilane + 4 Ammonium | cytosol | 2.5.1.61, 4.3.1.8 | g.245260.CDS.934 | -
Uroporphyrinogen-Iii Synthase | Hydroxymethylbilane => H2O + Uroporphyrinogen III | cytosol | 4.2.1.75 | g.245260.CDS.3669 or g.245260.CDS.1543 | -
Uroporphyrinogen Decarboxylase (Uroporphyrinogen Iii) | 4 H+ + Uroporphyrinogen III => 4 CO2 + Coproporphyrinogen III | cytosol | 4.1.1.37 | g.245260.CDS.1425 | -
Coproporphyrinogen Oxidase (O2 Required) | Coproporphyrinogen III + 2 H+ + O2 => 2 CO2 + 2 H2O + Protoporphyrinogen IX | cytosol | 1.3.3.3 | g.245260.CDS.171 | -
uroporphyrinogen decarboxylase (uroporphyrinogen I) | UroporphyrinogenI + 4 H+ => 4 CO2 + Coproporphyrinogen I | cytosol | 4.1.1.37 | g.245260.CDS.1425 | -

Genes: g.245260.CDS.171, g.245260.CDS.482, g.245260.CDS.851, g.245260.CDS.934, g.245260.CDS.90, g.245260.CDS.3669, g.245260.CDS.1543, g.245260.CDS.1425